AGORA2 Clostridium saccharoperbutylacetonicum N1 4 HMT: Reactions with no subsystem
Organism: Clostridium saccharoperbutylacetonicum N1 4 HMT
15 reactions and 17 genes.

reaction | equation | compartment | EC | gene rule | PMID
ATP synthase (four protons for one ATP) | ADP [cytosol] + 4 H+ [extracellular space] + phosphate [cytosol] -> ATP [cytosol] + H2O [cytosol] + 3 H+ [cytosol] | several | 3.6.3.14 | 931276.4.peg.5024 and 931276.4.peg.5025 and 931276.4.peg.5026 and 931276.4.peg.5027 and 931276.4.peg.5028 and 931276.4.peg.5029 and 931276.4.peg.5030 and 931276.4.peg.5031 | -
cytochrome oxidase bd (ubiquinol-8: 2 protons) | 2 H+ [cytosol] + 0.5 O2 [cytosol] + Ubiquinol-8 [cytosol] -> H2O [cytosol] + 2 H+ [extracellular space] + Ubiquinone-8 [cytosol] | several | 1.10.3.14 | 931276.5.3878_19.peg or 931276.5.3879_17.peg | -
flavin reductase (NAD) | H+ + NADH + Riboflavin -> NAD+ + Reduced riboflavin | cytosol | 1.5.1.36, 1.5.1.41 | g.32397.CDS.2729 | -
hydrogen:ferredoxin oxidoreductase | Reduced ferredoxin -> Oxidized ferredoxin + Hydrogen | cytosol | 1.12.7.2 | - | -
hydrogenase (ubiquinone-8: 2 protons) | Hydrogen [cytosol] + 2 H+ [cytosol] + Ubiquinone-8 [cytosol] -> 2 H+ [extracellular space] + Ubiquinol-8 [cytosol] | several | 1.12.99.6 | (g.32397.CDS.4885 and unknown gene) or (g.32397.CDS.3707 and unknown genes | -
Hydrogenase (menaquinone8: 2 protons) | Hydrogen [cytosol] + 2 H+ [cytosol] + Menaquinone 8 [cytosol] -> 2 H+ [extracellular space] + Menaquinol 8 [cytosol] | several | 1.12.99.6 | unknown gene and g.32397.CDS.4885 | -
cytochrome oxidase bd (menaquinol-8: 2 protons) | 2 H+ [cytosol] + Menaquinol 8 [cytosol] + 0.5 O2 [cytosol] -> H2O [cytosol] + 2 H+ [extracellular space] + Menaquinone 8 [cytosol] | several | 1.10.3.12 | 931276.5.3878_19.peg or 931276.5.3879_17.peg | -
biomass016 | 0.0079397 10-Formyltetrahydrofolate + 0.0079397 2-Demethylmenaquinone 8 + 0.0079397 5-Methyltetrahydrofolate + 0.0079397 acyl carrier protein + 0.0018061 Peptidoglycan polymer (n subunits) + 0.0079397 Adenosylcobalamin + 0.0018061 Anteisoheptadecanoyllipoteichoic acid (n=24), linked, unsubstituted + 0.0018061 Anteisoheptadecanoyllipoteichoic acid (n=24), linked, N-acetyl-D-glucosamine + 0.0018061 Anteisoheptadecanoyllipoteichoic acid (n=24), linked, D-alanine substituted + 0.0018061 Anteisoheptadecanoyllipoteichoic acid (n=24), linked, glucose substituted + 0.26756 L-alanine + 0.0079397 S-Adenosyl-L-methionine + 0.1934 L-arginine + 0.14833 L-asparagine + 0.14833 L-aspartate + 41.2914 ATP + 0.0079397 calcium(2+) + 0.0079397 Chloride + 0.0085871 cardiolipin (tetraoctadecanoyl, n-C18:0) + 0.0085871 cardiolipin (14-methyl-hexadecanoyl, anteiso-C17) + 0.0085871 cardiolipin (15-methyl-hexadecanoyl, iso-C17) + 0.0079397 CoA + 0.0079397 Co2+ + 0.026124 CTP + 0.0079397 Cu2+ + 0.056954 L-cysteine + 0.01894 dATP + 0.0079395 dCTP + 0.0079395 dGTP + DNA replication + 0.01894 dTTP + 0.0079397 FAD + 0.0079397 Fe2+ + 0.0079397 Fe3+ + 0.26101 L-glutamine + 0.26101 L-glutamate + 0.40933 Glycine + 0.0018061 glycerol teichoic acid (n=45), linked, unsubstituted + 0.0018061 glycerol teichoic acid (n=45), linked, D-ala substituted + 0.0018061 glycerol teichoic acid (n=45), linked, glucose substituted + 0.0079397 Reduced glutathione + 0.042403 GTP + 41.257 H+ + 0.081948 L-histidine + 0.0018061 Isoheptadecanoyllipoteichoic acid (n=24), linked, unsubstituted + 0.0018061 Isoheptadecanoyllipoteichoic acid (n=24), linked, N-acetyl-D-glucosamine + 0.0018061 Isoheptadecanoyllipoteichoic acid (n=24), linked, D-alanine substituted + 0.0018061 Isoheptadecanoyllipoteichoic acid (n=24), linked, glucose substituted + 0.27043 L-isoleucine + 0.0079397 potassium + 0.34746 L-leucine + 0.3237 L-lysine + 0.1135 L-methionine + 0.0079397 magnesium + 0.0079397 Mn2+ + 0.0079397 Menaquinone 8 + 0.0079397 NAD+ + 0.0079397 NADP+ + 0.0085871 phosphatidylethanolamine (dioctadecanoyl, n-C18:0) + 0.0085871 Phosphatidylethanolamine (14-methyl-hexadecanoyl, anteiso-C17) + 0.0085871 Phosphatidylethanolamine (15-methyl-hexadecanoyl, iso-C17) + 0.0085871 Phosphatidylglycerol (dioctadecanoyl, n-C18:0) + 0.0085871 Phosphatidylglycerol (14-methyl-hexadecanoyl, anteiso-C17) + 0.0085871 Phosphatidylglycerol (15-methyl-hexadecanoyl, iso-C17) + 0.17619 L-phenylalanine + 0.0079397 Protoheme + 0.16103 L-proline + Protein biosynthesis + 0.0079397 Putrescine + 0.0079397 Pyridoxal 5-phosphate + 0.0079397 Ubiquinone-8 + 0.0079397 Riboflavin + RNA transcription + 0.21675 L-serine + 0.0079397 Siroheme + 0.0079397 sulfate + 0.0079397 Spermidine + 0.0018061 Stearoyllipoteichoic acid (n=24), linked, unsubstituted + 0.0018061 Stearoyllipoteichoic acid (n=24), linked, N-acetyl-D-glucosamine + 0.0018061 Stearoyllipoteichoic acid (n=24), linked, D-alanine substituted + 0.0018061 Stearoyllipoteichoic acid (n=24), linked, glucose substituted + 0.0018061 minor teichoic acid (acetylgalactosamine glucose phosphate, n=30) + 0.001806 teichuronic acid (GlcA + GalNac, 45 repeating unit) + 0.0079397 5,6,7,8-Tetrahydrofolate + 0.0079397 Thiamine diphosphate + 0.18684 L-threonine + 0.054496 L-tryptophan + 0.11104 L-tyrosine + 0.0018061 Undecaprenyl diphosphate + 0.001806 UDP-D-glucuronate + 0.028225 UTP + 0.30772 L-valine + 0.0079397 Zinc -> 0.0072242 Peptidoglycan polymer (n-1 subunits) + 41.257 ADP + 0.0079397 apoprotein + Produced biomass + 0.0079397 Cobinamide + 0.0079397 5,6-Dimethylbenzimidazole + 45.354 H2O + 41.2491 phosphate + 0.1849 Diphosphate | cytosol | - | - | -
Dimethyl sulfoxide reductase (Menaquinol 8) | Dimethyl sulfoxide + Menaquinol 8 -> Dimethyl sulfide + H2O + Menaquinone 8 | cytosol | 1.8.5.3 | g.32397.CDS.2719 and unknown gene and g.32397.CDS.2266 | -
Dimethyl sulfoxide reductase (Menaquinol) | Dimethyl sulfoxide [extracellular space] + Menaquinol 8 [cytosol] -> Dimethyl sulfide [extracellular space] + H2O [extracellular space] + Menaquinone 8 [cytosol] | several | - | 931276.5.2344_13.peg or 931276.5.2345_16.peg | -
Trimethylamine N-oxide reductase (menaquinol 8) | H+ + Menaquinol 8 + Trimethylamine N-oxide -> H2O + Menaquinone 8 + trimethylamine | cytosol | 1.6.6.9 | g.32397.CDS.2719 and unknown gene and g.32397.CDS.2266 | -
Hydrogenase (Demethylmenaquinone-8: 2 protons) | 2-Demethylmenaquinone 8 + Hydrogen -> 2-Demethylmenaquinol 8 | cytosol | 1.12.99.6 | unknown gene and g.32397.CDS.4885 | -
Dimethyl sulfoxide reductase (Demethylmenaquinol 8) | 2-Demethylmenaquinol 8 + Dimethyl sulfoxide -> 2-Demethylmenaquinone 8 + Dimethyl sulfide + H2O | cytosol | 1.8.5.3 | g.32397.CDS.2266 and unknown gene and g.32397.CDS.2719 | -
Dimethyl sulfoxide reductase (2-demethylmenaquinone) | 2-Demethylmenaquinol 8 [cytosol] + Dimethyl sulfoxide [extracellular space] -> 2-Demethylmenaquinone 8 [cytosol] + Dimethyl sulfide [extracellular space] + H2O [extracellular space] | several | - | 931276.5.2344_13.peg or 931276.5.2345_16.peg | -
Trimethylamine N-oxide reductase (demethylmenaquinol 8) | 2-Demethylmenaquinol 8 + H+ + Trimethylamine N-oxide -> 2-Demethylmenaquinone 8 + H2O + trimethylamine | cytosol | 1.6.6.9 | g.32397.CDS.2719 and unknown gene and g.32397.CDS.2266 | -

Genes: 931276.4.peg.5024, 931276.4.peg.5025, 931276.4.peg.5026, 931276.4.peg.5027, 931276.4.peg.5028, 931276.4.peg.5029, 931276.4.peg.5030, 931276.4.peg.5031, 931276.5.3878_19.peg, 931276.5.3879_17.peg, g.32397.CDS.2719, g.32397.CDS.2266, 931276.5.2344_13.peg, 931276.5.2345_16.peg, g.32397.CDS.2729, g.32397.CDS.4885, g.32397.CDS.3707